Organism: Lachnoanaerobaculum orale. Proteins placed by automatic annotation (unreviewed entries).

Sub-pathway: glycine from L-serine
Step 1 of 1: glycine hydroxymethyltransferase (EC 2.1.2.1). Genes: glyA (EHW90_02780, A0A3P3Q430)
  (6R)-5,10-methylene-5,6,7,8-tetrahydrofolate + glycine + H2O = (6S)-5,6,7,8-tetrahydrofolate + L-serine [RHEA:15481]

Pathway: glycine biosynthesis (amino-acid biosynthesis) in Lachnoanaerobaculum orale.
